One subsystem of Gut microbiome atlas model msp_1253, a genome-scale metabolic model of unclassified Clostridiales 2 (metagenomic species pangenome msp_1253): 3 reactions.
The model file names no subsystems; reactions are grouped by the subsystem or pathway that their identifiers have in BiGG, VMH, KEGG or MetaCyc, so a group may be only a fragment of its pathway.

reaction | equation | compartment | EC | gene rule | PMID
D-Mannose 6-phosphate 1,6-phosphomutase | D-mannose-6-phosphate ⇌ D-Mannose1-phosphate | cytosol | 5.4.2.8 | - | -
GTP:alpha-D-mannose-1-phosphate guanylyltransferase | GTP + D-Mannose1-phosphate ⇌ PPi + GDP-mannose | cytosol | 2.7.7.13 | - | -
D-Fructose 1-phosphate D-glyceraldehyde-3-phosphate-lyase | D-fructose-1-phosphate → Glycerone-phosphate + D-Glyceraldehyde | cytosol | 4.1.2.13 | - | -

Subsystem: Fructose and mannose metabolism